A KEGG organism pathway
Organism: Aurantimicrobium photophilum (Prokaryotes > Bacteria > Actinomycetota > Aurantimicrobium)
Derived from the reference map by orthology, which does not show that the pathway is active here.

## Reaction sequence 1 (genes listed for only part of it)
1) Palmitoyl-CoA => trans-Hexadec-2-enoyl-CoA. Palmitoyl-CoA + FAD <=> trans-Hexadec-2-enoyl-CoA + FADH2 (R01279, EC 1.3.3.6). Catalysed by acyl-CoA oxidase: AURMO_00094.
2) trans-Hexadec-2-enoyl-CoA <=> (S)-3-Hydroxyhexadecanoyl-CoA. Reaction R04738. No gene is listed for this step.
3) (S)-3-Hydroxyhexadecanoyl-CoA <=> 3-Oxopalmitoyl-CoA. Reaction R04737. No gene is listed for this step.
4) 3-Oxopalmitoyl-CoA <=> Tetradecanoyl-CoA + Acetyl-CoA. Tetradecanoyl-CoA + Acetyl-CoA <=> CoA + 3-Oxopalmitoyl-CoA (R03991, EC 2.3.1.16). Catalysed by acetyl-CoA acyltransferase: AURMO_00765.
5) Tetradecanoyl-CoA => trans-Tetradec-2-enoyl-CoA. Tetradecanoyl-CoA + FAD <=> trans-Tetradec-2-enoyl-CoA + FADH2 (R03990, EC 1.3.3.6). Catalysed by acyl-CoA oxidase: AURMO_00094.
6) trans-Tetradec-2-enoyl-CoA <=> (S)-3-Hydroxytetradecanoyl-CoA. Reaction R04740. No gene is listed for this step.
7) (S)-3-Hydroxytetradecanoyl-CoA <=> 3-Oxotetradecanoyl-CoA. Reaction R04739. No gene is listed for this step.
8) 3-Oxotetradecanoyl-CoA <=> Lauroyl-CoA + Acetyl-CoA. Lauroyl-CoA + Acetyl-CoA <=> CoA + 3-Oxotetradecanoyl-CoA (R03858, EC 2.3.1.16). Catalysed by acetyl-CoA acyltransferase: AURMO_00765.
9) Lauroyl-CoA => 2-trans-Dodecenoyl-CoA. Lauroyl-CoA + FAD <=> 2-trans-Dodecenoyl-CoA + FADH2 (R03857, EC 1.3.3.6). Catalysed by acyl-CoA oxidase: AURMO_00094.
10) 2-trans-Dodecenoyl-CoA <=> (S)-3-Hydroxydodecanoyl-CoA. Reaction R04170. No gene is listed for this step.
11) (S)-3-Hydroxydodecanoyl-CoA <=> 3-Oxododecanoyl-CoA. Reaction R04741. No gene is listed for this step.
12) 3-Oxododecanoyl-CoA <=> Decanoyl-CoA + Acetyl-CoA. Decanoyl-CoA + Acetyl-CoA <=> CoA + 3-Oxododecanoyl-CoA (R04742, EC 2.3.1.16). Catalysed by acetyl-CoA acyltransferase: AURMO_00765.
13) Decanoyl-CoA => trans-Dec-2-enoyl-CoA. Decanoyl-CoA + FAD <=> trans-Dec-2-enoyl-CoA + FADH2 (R04754, EC 1.3.3.6). Catalysed by acyl-CoA oxidase: AURMO_00094.
14) trans-Dec-2-enoyl-CoA <=> (S)-Hydroxydecanoyl-CoA. Reaction R04744. No gene is listed for this step.
15) (S)-Hydroxydecanoyl-CoA <=> 3-Oxodecanoyl-CoA. Reaction R04743. No gene is listed for this step.
16) 3-Oxodecanoyl-CoA <=> Octanoyl-CoA + Acetyl-CoA. Octanoyl-CoA + Acetyl-CoA <=> CoA + 3-Oxodecanoyl-CoA (R03778, EC 2.3.1.16). Catalysed by acetyl-CoA acyltransferase: AURMO_00765.
17) Octanoyl-CoA => trans-Oct-2-enoyl-CoA. Octanoyl-CoA + FAD <=> trans-Oct-2-enoyl-CoA + FADH2 (R03777, EC 1.3.3.6). Catalysed by acyl-CoA oxidase: AURMO_00094.
18) trans-Oct-2-enoyl-CoA <=> (S)-3-Hydroxyoctanoyl-CoA. Reaction R04746. No gene is listed for this step.
19) (S)-3-Hydroxyoctanoyl-CoA <=> 3-Oxooctanoyl-CoA. Reaction R04745. No gene is listed for this step.
20) 3-Oxooctanoyl-CoA <=> Hexanoyl-CoA + Acetyl-CoA. Hexanoyl-CoA + Acetyl-CoA <=> CoA + 3-Oxooctanoyl-CoA (R04747, EC 2.3.1.16). Catalysed by acetyl-CoA acyltransferase: AURMO_00765.
21) Hexanoyl-CoA => trans-Hex-2-enoyl-CoA. Hexanoyl-CoA + FAD <=> trans-Hex-2-enoyl-CoA + FADH2 (R04751, EC 1.3.3.6). Catalysed by acyl-CoA oxidase: AURMO_00094.
22) trans-Hex-2-enoyl-CoA <=> (S)-Hydroxyhexanoyl-CoA. Reaction R04749. No gene is listed for this step.
23) (S)-Hydroxyhexanoyl-CoA <=> 3-Oxohexanoyl-CoA. Reaction R04748. No gene is listed for this step.
24) 3-Oxohexanoyl-CoA <=> Butanoyl-CoA + Acetyl-CoA. Acetyl-CoA + Butanoyl-CoA <=> CoA + 3-Oxohexanoyl-CoA (R01177, EC 2.3.1.16, 2.3.1.9). Catalysed by acetyl-CoA C-acetyltransferase: AURMO_00036; acetyl-CoA acyltransferase: AURMO_00765.
25) Butanoyl-CoA => Crotonoyl-CoA. Butanoyl-CoA + FAD <=> FADH2 + Crotonoyl-CoA (R01175, EC 1.3.3.6). Catalysed by acyl-CoA oxidase: AURMO_00094.
26) Crotonoyl-CoA <=> (S)-3-Hydroxybutanoyl-CoA. Reaction R03026. No gene is listed for this step.
27) (S)-3-Hydroxybutanoyl-CoA <=> Acetoacetyl-CoA. Reaction R01975. No gene is listed for this step.
28) Acetoacetyl-CoA <=> Acetyl-CoA. 2 Acetyl-CoA <=> CoA + Acetoacetyl-CoA (R00238, EC 2.3.1.16, 2.3.1.9). Catalysed by acetyl-CoA C-acetyltransferase: AURMO_00036; acetyl-CoA acyltransferase: AURMO_00765.

## Further reactions
- Hexadecanoic acid <=> Palmitoyl-CoA. ATP + Hexadecanoic acid + CoA <=> AMP + Palmitoyl-CoA + Diphosphate (R01280, EC 6.2.1.3). Catalysed by long-chain-fatty-acid---CoA ligase: AURMO_00952.
- Glutaryl-CoA => Crotonoyl-CoA. Glutaryl-CoA + FAD <=> FADH2 + Crotonoyl-CoA + CO2 (R02487, EC 1.3.8.6). Catalysed by glutaryl-CoA dehydrogenase: AURMO_01175, AURMO_00376.
- Aldehyde <=> Fatty acid. Aldehyde + NAD+ + H2O <=> Fatty acid + NADH + H+ (R00631, EC 1.2.1.3). Catalysed by aldehyde dehydrogenase (NAD+): AURMO_01525, AURMO_01136, AURMO_01298.
- Oxidized rubredoxin => Reduced rubredoxin. 2 Reduced rubredoxin + NAD+ + H+ <=> 2 Oxidized rubredoxin + NADH (R02000, EC 1.18.1.3). Catalysed by 3-phenylpropionate/trans-cinnamate dioxygenase ferredoxin reductase component: AURMO_01376, AURMO_01300.

Name of this pathway: Fatty acid degradation - Aurantimicrobium photophilum
KEGG pathway aum00071
Class: Metabolism > Lipid metabolism

## Modules complete in this genome
- beta-Oxidation, acyl-CoA synthesis (M00086)
